Cell wall organisation > pectin > homogalacturonan > modification and degradation
Lactuca sativa, MapMan bin assignment (PLAZA 5.0)

Identifier: 21.3.1.2
Parent bin: Cell wall organisation > pectin > homogalacturonan
Child terms with annotated genes: Cell wall organisation > pectin > homogalacturonan > modification and degradation > pectin methylesterase (58)

Cell wall organisation > pectin > homogalacturonan > modification and degradation > pectin methylesterase (58):
- Lsat_1_v5_gn_0_46160
- Lsat_1_v5_gn_1_39241
- Lsat_1_v5_gn_1_39261
- Lsat_1_v5_gn_1_39301
- Lsat_1_v5_gn_1_39321
- Lsat_1_v5_gn_1_41401
- Lsat_1_v5_gn_1_51900
- Lsat_1_v5_gn_1_52421
- Lsat_1_v5_gn_1_52601
- Lsat_1_v5_gn_2_128741
- Lsat_1_v5_gn_2_128761
- Lsat_1_v5_gn_2_128781
- Lsat_1_v5_gn_2_128920
- Lsat_1_v5_gn_2_136060
- Lsat_1_v5_gn_2_64961
- Lsat_1_v5_gn_3_127861
- Lsat_1_v5_gn_3_127881
- Lsat_1_v5_gn_3_21660
- Lsat_1_v5_gn_3_23221
- Lsat_1_v5_gn_3_23241
- Lsat_1_v5_gn_3_23261
- Lsat_1_v5_gn_3_99700
- Lsat_1_v5_gn_4_169720
- Lsat_1_v5_gn_4_3841
- Lsat_1_v5_gn_4_91821
- Lsat_1_v5_gn_4_92001
- Lsat_1_v5_gn_4_92341
- Lsat_1_v5_gn_4_92360
- Lsat_1_v5_gn_4_92381
- Lsat_1_v5_gn_5_119180
- Lsat_1_v5_gn_5_130160
- Lsat_1_v5_gn_5_137700
- Lsat_1_v5_gn_5_137740
- Lsat_1_v5_gn_5_137800
- Lsat_1_v5_gn_5_138221
- Lsat_1_v5_gn_5_138261
- Lsat_1_v5_gn_5_138960
- Lsat_1_v5_gn_5_190321
- Lsat_1_v5_gn_5_67861
- Lsat_1_v5_gn_6_111320
- Lsat_1_v5_gn_6_111381
- Lsat_1_v5_gn_6_16320
- Lsat_1_v5_gn_6_17860
- Lsat_1_v5_gn_6_60480
- Lsat_1_v5_gn_7_72920
- Lsat_1_v5_gn_7_74120
- Lsat_1_v5_gn_7_8540
- Lsat_1_v5_gn_7_92461
- Lsat_1_v5_gn_8_11581
- Lsat_1_v5_gn_8_144820
- Lsat_1_v5_gn_8_164460
- Lsat_1_v5_gn_8_45100
- Lsat_1_v5_gn_8_5100
- Lsat_1_v5_gn_8_8901
- Lsat_1_v5_gn_9_2560
- Lsat_1_v5_gn_9_52381
- Lsat_1_v5_gn_9_52461
- Lsat_1_v5_gn_9_5581
